Organism: Saccharothrix ecbatanensis. Proteins placed by automatic annotation (unreviewed entries).

Sub-pathway: L-alanine and anthranilate from L-kynurenine
Step 1 of 1: kynureninase (EC 3.7.1.3). Genes: kynU (F4560_006897, A0A7W9HSG1)
  L-kynurenine + H2O = anthranilate + L-alanine + H(+) [RHEA:16813]
  3-hydroxy-L-kynurenine + H2O = 3-hydroxyanthranilate + L-alanine + H(+) [RHEA:25143]

Pathway: L-kynurenine degradation (amino-acid degradation) in Saccharothrix ecbatanensis.
